Organism: Phanerochaete carnosa HHB-10118-sp. Proteins placed by automatic annotation (unreviewed entries).

Sub-pathway: succinate from succinyl-CoA (ligase route)
Step 1 of 1: succinate--CoA ligase (ADP-forming) (EC 6.2.1.5). Genes: PHACADRAFT_180382 (K5WBA3), PHACADRAFT_247047 (K5WNT9)
  succinate + ATP + CoA = succinyl-CoA + ADP + phosphate [RHEA:17661]

Sub-pathway: fumarate from succinate (eukaryal route)
Step 1 of 1: succinate dehydrogenase (EC 1.3.5.1). Genes: PHACADRAFT_256884 (K5V0E9), PHACADRAFT_259610 (K5WSH2)
  a quinone + succinate = fumarate + a quinol [RHEA:40523]

Pathway: tricarboxylic acid cycle (carbohydrate metabolism) in Phanerochaete carnosa HHB-10118-sp.
